S-adenosyl-L-methionine biosynthesis in Verruconis gallopava

Class: Amino-acid biosynthesis. Proteins placed by automatic annotation (unreviewed entries).

Sub-pathway: S-adenosyl-L-methionine from L-methionine
Step 1 of 1: methionine adenosyltransferase (EC 2.5.1.6). Genes: PV09_03426 (A0A0D2AF23)
  L-methionine + ATP + H2O = S-adenosyl-L-methionine + phosphate + diphosphate [RHEA:21080]

Not placed at a step:
Other members. Genes: PV09_02227 (A0A0D2AKL7)
